Carbohydrate-active enzymes of one genome, by CAZy family (locus or protein name [GenBank protein]).
Glycoside Hydrolases (GH) in 33 proteins; GlycosylTransferases (GT) in 23 proteins; Carbohydrate Esterases (CE) in 3 proteins; Auxiliary Activitys (AA) in 1 proteins; Carbohydrate-Binding Modules (CBM) in 6 proteins

GH1
  ABVT38_05385 [XCK30013.1]
  ABVT38_09455 [XCK30767.1]
  ABVT38_02795 [XCK31368.1]
  ABVT38_03480 [XCK31474.1]
  ABVT38_03215 [XCK31424.1]
  ABVT38_00400 [XCK30916.1]
  ABVT38_01160 [XCK31058.1]
GH2
  ABVT38_04785 (EbgA) [XCK31731.1]
  ABVT38_03530 [XCK31483.1]
GH13
  ABVT38_02810 [XCK31371.1]
GH18
  ABVT38_03350 [XCK31450.1]
GH25
  ABVT38_02875 [XCK31383.1]
  ABVT38_04540 [XCK31682.1]
GH29
  ABVT38_03340 [XCK31448.1]
  ABVT38_09640 [XCK30802.1]
GH31
  ABVT38_08760 [XCK30635.1]
  ABVT38_00695 (YicI) [XCK30971.1]
GH38
  ABVT38_03470 [XCK31472.1]
GH43
  ABVT38_00860 [XCK31002.1]
GH43+CBM91
  ABVT38_09310 [XCK30738.1]
GH63
  ABVT38_02745 [XCK31359.1]
GH67
  ABVT38_00660 [XCK30964.1]
GH73
  ABVT38_02165 [XCK31254.1]
  ABVT38_07465 [XCK30402.1]
GH78
  ABVT38_03825 [XCK31541.1]
  ABVT38_03335 [XCK31447.1]
GH123
  ABVT38_03225 [XCK31426.1]
GH126
  ABVT38_01440 [XCK31111.1]
GH170
  ABVT38_00940 [XCK31018.1]
  ABVT38_09650 [XCK30804.1]
GHnc
  ABVT38_04480 [XCK31670.1]
  ABVT38_05835 [XCK30099.1]
GT2
  ABVT38_08575 [XCK30600.1]
  ABVT38_00490 [XCK30931.1]
  ABVT38_02705 [XCK31351.1]
  ABVT38_02690 [XCK31348.1]
  ABVT38_09060 (fragment) [XCK31776.1]
  ABVT38_08600 [XCK30605.1]
  ABVT38_01455 [XCK31114.1]
GT4
  ABVT38_07325 [XCK30374.1]
  ABVT38_00915 [XCK31013.1]
  ABVT38_00910 [XCK31012.1]
  ABVT38_02950 [XCK31397.1]
  ABVT38_02945 [XCK31396.1]
  ABVT38_08580 [XCK30601.1]
  ABVT38_02685 [XCK31347.1]
GT8+GT8
  ABVT38_02520 [XCK31320.1]
  ABVT38_00880 [XCK31006.1]
GT26
  ABVT38_08210 [XCK30539.1]
GT28
  ABVT38_06455 (MurG) [XCK30220.1]
GT51
  ABVT38_04860 [XCK31746.1]
  ABVT38_03605 [XCK31497.1]
GT119
  ABVT38_06300 [XCK30190.1]
  ABVT38_07075 [XCK30326.1]
GT122
  ABVT38_02700 [XCK31350.1]
CE9
  ABVT38_09360 (NagA) [XCK30748.1]
  ABVT38_08220 (NagA) [XCK30541.1]
CE20
  ABVT38_00665 [XCK30965.1]
AA10
  ABVT38_02620 [XCK31334.1]
CBM50
  ABVT38_00160 [XCK30871.1]
  ABVT38_07280 [XCK30365.1]
  ABVT38_05500 [XCK30035.1]
CBM50+CBM50
  ABVT38_06340 [XCK30198.1]
CBM50+GHnc
  ABVT38_07285 [XCK30366.1]

Together, these records describe Pediococcus acidilactici PA_ZFRA1.